Organism: Tistrella mobilis KA081020-065. Proteins placed by automatic annotation (unreviewed entries).

Other members. Genes: glgB (TMO_a0213, I3TS78)

Pathway: glycogen biosynthesis (glycan biosynthesis) in Tistrella mobilis KA081020-065.
